Oxidative phosphorylation in Erythrobacter mangrovi

Class: Energy metabolism. Proteins placed by automatic annotation (unreviewed entries).

Member: cytochrome-c oxidase (EC 7.1.1.9). Genes: ctaD (HQR01_00300, A0A7D3XT94), ccoN (HQR01_12505, A0A7D4BBF2)
  4 Fe(II)-[cytochrome c] + O2 + 8 H(+)(in) = 4 Fe(III)-[cytochrome c] + 2 H2O + 4 H(+)(out) [RHEA:11436]
Other members. Genes: ccoP (HQR01_12520, A0A7D4BPN0)
